A KEGG organism pathway
Organism: Agrobacterium vaccinii (Prokaryotes > Bacteria > Alphaproteobacteria > Agrobacterium)
Genes are placed on KEGG's reference pathway by orthology. The organism may not use every step.

## Reactions
  Anthranilate => Anthraniloyl-CoA. ATP + Anthranilate + CoA <=> AMP + Diphosphate + Anthraniloyl-CoA (R00982, EC 6.2.1.32). Catalysed by 2-aminobenzoate-CoA ligase: HRR99_19135.
  Anthraniloyl-CoA => 2-Amino-5-oxocyclohex-1-enecarbonyl-CoA. Anthraniloyl-CoA + Oxygen + 2 NADH + 2 H+ <=> 2-Amino-5-oxocyclohex-1-enecarbonyl-CoA + H2O + 2 NAD+ (R03998, EC 1.14.13.40). Catalysed by anthraniloyl-CoA monooxygenase: HRR99_19095.
  Anthraniloyl-CoA => 2-Amino-5-oxocyclohex-1-enecarbonyl-CoA. Anthraniloyl-CoA + Oxygen + 2 NADPH + 2 H+ <=> 2-Amino-5-oxocyclohex-1-enecarbonyl-CoA + H2O + 2 NADP+ (R03999, EC 1.14.13.40). Catalysed by anthraniloyl-CoA monooxygenase: HRR99_19095.
  Vanillate => 3,4-Dihydroxybenzoate. Vanillate + Tetrahydrofolate <=> 3,4-Dihydroxybenzoate + 5-Methyltetrahydrofolate (R10136, EC 2.1.1.341). Catalysed by vanillate/3-O-methylgallate O-demethylase: HRR99_21670.
  Links Ferulate and Feruloyl-CoA. Ferulate + CoA + ATP <=> Feruloyl-CoA + Products of ATP breakdown (R05744, EC 6.2.1.34). Catalysed by trans-feruloyl-CoA synthase: HRR99_21625.
  Crotonoyl-CoA => (S)-3-Hydroxybutanoyl-CoA. (S)-3-Hydroxybutanoyl-CoA <=> Crotonoyl-CoA + H2O (R03026, EC 4.2.1.17). Catalysed by enoyl-CoA hydratase: HRR99_15115.
  Benzamide => Benzoate. Benzamide + H2O <=> Benzoate + Ammonia (R05590, EC 3.5.1.4). Catalysed by amidase: HRR99_16035.
  3-O-Methylgallate => Gallate. 3-O-Methylgallate + Tetrahydrofolate <=> Gallate + 5-Methyltetrahydrofolate (R09271, EC 2.1.1.341). Catalysed by vanillate/3-O-methylgallate O-demethylase: HRR99_21670.

Name of this pathway: Aminobenzoate degradation - Agrobacterium vaccinii
KEGG pathway avq00627
Class: Metabolism > Xenobiotics biodegradation and metabolism
